Isopentenyl diphosphate biosynthesis via DXP pathway in Stenomitos frigidus ULC18

Class: Isoprenoid biosynthesis. Proteins placed by automatic annotation (unreviewed entries).

Sub-pathway: isopentenyl diphosphate from 1-deoxy-D-xylulose 5-phosphate
Step 1 of 6: 1-deoxy-D-xylulose-5-phosphate reductoisomerase (EC 1.1.1.267). Genes: dxr (C7B82_22305, A0A2T1DYV0)
  2-C-methyl-D-erythritol 4-phosphate + NADP(+) = 1-deoxy-D-xylulose 5-phosphate + NADPH + H(+) [RHEA:13717]
Step 2 of 6: 2-C-methyl-D-erythritol 4-phosphate cytidylyltransferase (EC 2.7.7.60). Genes: ispD (C7B82_05175, A0A2T1EIP9)
  2-C-methyl-D-erythritol 4-phosphate + CTP + H(+) = 4-CDP-2-C-methyl-D-erythritol + diphosphate [RHEA:13429]
Step 3 of 6: 4-(cytidine 5'-diphospho)-2-C-methyl-D-erythritol kinase (EC 2.7.1.148). Genes: ispE (C7B82_22335, A0A2T1DYX8)
  4-CDP-2-C-methyl-D-erythritol + ATP = 4-CDP-2-C-methyl-D-erythritol 2-phosphate + ADP + H(+) [RHEA:18437]
Step 4 of 6: 2-C-methyl-D-erythritol 2,4-cyclodiphosphate synthase (EC 4.6.1.12). Genes: ispF (C7B82_00090, A0A2T1ESY8)
  4-CDP-2-C-methyl-D-erythritol 2-phosphate = 2-C-methyl-D-erythritol 2,4-cyclic diphosphate + CMP [RHEA:23864]
Step 5 of 6: (E)-4-hydroxy-3-methylbut-2-enyl-diphosphate synthase (ferredoxin) (EC 1.17.7.1). Genes: ispG (C7B82_26805, A0A2T1DW14)
  (2E)-4-hydroxy-3-methylbut-2-enyl diphosphate + 2 oxidized [2Fe-2S]-[ferredoxin] + H2O = 2-C-methyl-D-erythritol 2,4-cyclic diphosphate + 2 reduced [2Fe-2S]-[ferredoxin] + H(+) [RHEA:26119]
Step 6 of 6: 4-hydroxy-3-methylbut-2-enyl diphosphate reductase (EC 1.17.7.4). Genes: ispH (C7B82_21435, A0A2T1DZM6)
  isopentenyl diphosphate + 2 oxidized [2Fe-2S]-[ferredoxin] + H2O = (2E)-4-hydroxy-3-methylbut-2-enyl diphosphate + 2 reduced [2Fe-2S]-[ferredoxin] + 2 H(+) [RHEA:24488]
  dimethylallyl diphosphate + 2 oxidized [2Fe-2S]-[ferredoxin] + H2O = (2E)-4-hydroxy-3-methylbut-2-enyl diphosphate + 2 reduced [2Fe-2S]-[ferredoxin] + 2 H(+) [RHEA:24825]
